Reactions with no subsystem in Schizosaccharomyces pombe (part 9 of 17)
Subsystem of ecModel_batch (Yeast-Species-GEMs, ec_Schizosaccharomyces_pombe_GEM), a genome-scale metabolic model of Schizosaccharomyces pombe. It holds 3522 reactions and 790 genes.

- 1-phosphatidyl-1D-myo-inositol 3-phosphate (1-16:0, 2-16:1) [endoplasmic reticulum membrane] -> 1-phosphatidyl-1D-myo-inositol 3-phosphate (1-16:0, 2-16:1) [vacuolar membrane]. 1-phosphatidyl-1D-myo-inositol 3-phosphate (1-16:0, 2-16:1) transport, vacuolar membrane-ER membrane (reversible), no gene assigned.
- 1-phosphatidyl-1D-myo-inositol 3-phosphate (1-16:0, 2-16:1) [vacuolar membrane] -> 1-phosphatidyl-1D-myo-inositol 3-phosphate (1-16:0, 2-16:1) [Golgi membrane]. 1-phosphatidyl-1D-myo-inositol 3-phosphate (1-16:0, 2-16:1) transport, vacuolar membrane-Golgi membrane, no gene assigned.
- 1-phosphatidyl-1D-myo-inositol 3-phosphate (1-16:0, 2-16:1) [Golgi membrane] -> 1-phosphatidyl-1D-myo-inositol 3-phosphate (1-16:0, 2-16:1) [vacuolar membrane]. 1-phosphatidyl-1D-myo-inositol 3-phosphate (1-16:0, 2-16:1) transport, vacuolar membrane-Golgi membrane (reversible), no gene assigned.
- H2O [vacuolar membrane] + 1-phosphatidyl-1D-myo-inositol 3,5-bisphosphate (1-16:1, 2-16:1) [vacuolar membrane] + 2.5253e-05 prot_P87145 [cytoplasm] + 2.5253e-05 prot_Q7Z9H9 [cytoplasm] -> phosphate [vacuolar membrane] + 1-phosphatidyl-1D-myo-inositol 3-phosphate (1-16:1, 2-16:1) [vacuolar membrane]. PI 3,5-P2 phosphatase (1-16:1, 2-16:1), vacuolar membrane (No1), encoded by VAC14 and FIG4.
- 1-phosphatidyl-1D-myo-inositol 3-phosphate (1-16:1, 2-16:1) [vacuolar membrane] -> 1-phosphatidyl-1D-myo-inositol 3-phosphate (1-16:1, 2-16:1) [endoplasmic reticulum membrane]. 1-phosphatidyl-1D-myo-inositol 3-phosphate (1-16:1, 2-16:1) transport, vacuolar membrane-ER membrane, no gene assigned.
- 1-phosphatidyl-1D-myo-inositol 3-phosphate (1-16:1, 2-16:1) [endoplasmic reticulum membrane] -> 1-phosphatidyl-1D-myo-inositol 3-phosphate (1-16:1, 2-16:1) [vacuolar membrane]. 1-phosphatidyl-1D-myo-inositol 3-phosphate (1-16:1, 2-16:1) transport, vacuolar membrane-ER membrane (reversible), no gene assigned.
- 1-phosphatidyl-1D-myo-inositol 3-phosphate (1-16:1, 2-16:1) [vacuolar membrane] -> 1-phosphatidyl-1D-myo-inositol 3-phosphate (1-16:1, 2-16:1) [Golgi membrane]. 1-phosphatidyl-1D-myo-inositol 3-phosphate (1-16:1, 2-16:1) transport, vacuolar membrane-Golgi membrane, no gene assigned.
- 1-phosphatidyl-1D-myo-inositol 3-phosphate (1-16:1, 2-16:1) [Golgi membrane] -> 1-phosphatidyl-1D-myo-inositol 3-phosphate (1-16:1, 2-16:1) [vacuolar membrane]. 1-phosphatidyl-1D-myo-inositol 3-phosphate (1-16:1, 2-16:1) transport, vacuolar membrane-Golgi membrane (reversible), no gene assigned.
- H2O [vacuolar membrane] + 1-phosphatidyl-1D-myo-inositol 3,5-bisphosphate (1-18:0, 2-16:1) [vacuolar membrane] + 2.5253e-05 prot_P87145 [cytoplasm] + 2.5253e-05 prot_Q7Z9H9 [cytoplasm] -> phosphate [vacuolar membrane] + 1-phosphatidyl-1D-myo-inositol 3-phosphate (1-18:0, 2-16:1) [vacuolar membrane]. PI 3,5-P2 phosphatase (1-18:0, 2-16:1), vacuolar membrane (No1), encoded by VAC14 and FIG4.
- 1-phosphatidyl-1D-myo-inositol 3-phosphate (1-18:0, 2-16:1) [vacuolar membrane] -> 1-phosphatidyl-1D-myo-inositol 3-phosphate (1-18:0, 2-16:1) [endoplasmic reticulum membrane]. 1-phosphatidyl-1D-myo-inositol 3-phosphate (1-18:0, 2-16:1) transport, vacuolar membrane-ER membrane, no gene assigned.
- 1-phosphatidyl-1D-myo-inositol 3-phosphate (1-18:0, 2-16:1) [endoplasmic reticulum membrane] -> 1-phosphatidyl-1D-myo-inositol 3-phosphate (1-18:0, 2-16:1) [vacuolar membrane]. 1-phosphatidyl-1D-myo-inositol 3-phosphate (1-18:0, 2-16:1) transport, vacuolar membrane-ER membrane (reversible), no gene assigned.
- 1-phosphatidyl-1D-myo-inositol 3-phosphate (1-18:0, 2-16:1) [vacuolar membrane] -> 1-phosphatidyl-1D-myo-inositol 3-phosphate (1-18:0, 2-16:1) [Golgi membrane]. 1-phosphatidyl-1D-myo-inositol 3-phosphate (1-18:0, 2-16:1) transport, vacuolar membrane-Golgi membrane, no gene assigned.
- 1-phosphatidyl-1D-myo-inositol 3-phosphate (1-18:0, 2-16:1) [Golgi membrane] -> 1-phosphatidyl-1D-myo-inositol 3-phosphate (1-18:0, 2-16:1) [vacuolar membrane]. 1-phosphatidyl-1D-myo-inositol 3-phosphate (1-18:0, 2-16:1) transport, vacuolar membrane-Golgi membrane (reversible), no gene assigned.
- H2O [vacuolar membrane] + 1-phosphatidyl-1D-myo-inositol 3,5-bisphosphate (1-18:1, 2-16:1) [vacuolar membrane] + 2.5253e-05 prot_P87145 [cytoplasm] + 2.5253e-05 prot_Q7Z9H9 [cytoplasm] -> phosphate [vacuolar membrane] + 1-phosphatidyl-1D-myo-inositol 3-phosphate (1-18:1, 2-16:1) [vacuolar membrane]. PI 3,5-P2 phosphatase (1-18:1, 2-16:1), vacuolar membrane (No1), encoded by VAC14 and FIG4.
- 1-phosphatidyl-1D-myo-inositol 3-phosphate (1-18:1, 2-16:1) [vacuolar membrane] -> 1-phosphatidyl-1D-myo-inositol 3-phosphate (1-18:1, 2-16:1) [endoplasmic reticulum membrane]. 1-phosphatidyl-1D-myo-inositol 3-phosphate (1-18:1, 2-16:1) transport, vacuolar membrane-ER membrane, no gene assigned.
- 1-phosphatidyl-1D-myo-inositol 3-phosphate (1-18:1, 2-16:1) [endoplasmic reticulum membrane] -> 1-phosphatidyl-1D-myo-inositol 3-phosphate (1-18:1, 2-16:1) [vacuolar membrane]. 1-phosphatidyl-1D-myo-inositol 3-phosphate (1-18:1, 2-16:1) transport, vacuolar membrane-ER membrane (reversible), no gene assigned.
- 1-phosphatidyl-1D-myo-inositol 3-phosphate (1-18:1, 2-16:1) [vacuolar membrane] -> 1-phosphatidyl-1D-myo-inositol 3-phosphate (1-18:1, 2-16:1) [Golgi membrane]. 1-phosphatidyl-1D-myo-inositol 3-phosphate (1-18:1, 2-16:1) transport, vacuolar membrane-Golgi membrane, no gene assigned.
- 1-phosphatidyl-1D-myo-inositol 3-phosphate (1-18:1, 2-16:1) [Golgi membrane] -> 1-phosphatidyl-1D-myo-inositol 3-phosphate (1-18:1, 2-16:1) [vacuolar membrane]. 1-phosphatidyl-1D-myo-inositol 3-phosphate (1-18:1, 2-16:1) transport, vacuolar membrane-Golgi membrane (reversible), no gene assigned.
- H2O [vacuolar membrane] + 1-phosphatidyl-1D-myo-inositol 3,5-bisphosphate (1-16:0, 2-18:1) [vacuolar membrane] + 2.5253e-05 prot_P87145 [cytoplasm] + 2.5253e-05 prot_Q7Z9H9 [cytoplasm] -> phosphate [vacuolar membrane] + 1-phosphatidyl-1D-myo-inositol 3-phosphate (1-16:0, 2-18:1) [vacuolar membrane]. PI 3,5-P2 phosphatase (1-16:0, 2-18:1), vacuolar membrane (No1), encoded by VAC14 and FIG4.
- 1-phosphatidyl-1D-myo-inositol 3-phosphate (1-16:0, 2-18:1) [vacuolar membrane] -> 1-phosphatidyl-1D-myo-inositol 3-phosphate (1-16:0, 2-18:1) [endoplasmic reticulum membrane]. 1-phosphatidyl-1D-myo-inositol 3-phosphate (1-16:0, 2-18:1) transport, vacuolar membrane-ER membrane, no gene assigned.
- 1-phosphatidyl-1D-myo-inositol 3-phosphate (1-16:0, 2-18:1) [endoplasmic reticulum membrane] -> 1-phosphatidyl-1D-myo-inositol 3-phosphate (1-16:0, 2-18:1) [vacuolar membrane]. 1-phosphatidyl-1D-myo-inositol 3-phosphate (1-16:0, 2-18:1) transport, vacuolar membrane-ER membrane (reversible), no gene assigned.
- 1-phosphatidyl-1D-myo-inositol 3-phosphate (1-16:0, 2-18:1) [vacuolar membrane] -> 1-phosphatidyl-1D-myo-inositol 3-phosphate (1-16:0, 2-18:1) [Golgi membrane]. 1-phosphatidyl-1D-myo-inositol 3-phosphate (1-16:0, 2-18:1) transport, vacuolar membrane-Golgi membrane, no gene assigned.
- 1-phosphatidyl-1D-myo-inositol 3-phosphate (1-16:0, 2-18:1) [Golgi membrane] -> 1-phosphatidyl-1D-myo-inositol 3-phosphate (1-16:0, 2-18:1) [vacuolar membrane]. 1-phosphatidyl-1D-myo-inositol 3-phosphate (1-16:0, 2-18:1) transport, vacuolar membrane-Golgi membrane (reversible), no gene assigned.
- H2O [vacuolar membrane] + 1-phosphatidyl-1D-myo-inositol 3,5-bisphosphate (1-16:1, 2-18:1) [vacuolar membrane] + 2.5253e-05 prot_P87145 [cytoplasm] + 2.5253e-05 prot_Q7Z9H9 [cytoplasm] -> phosphate [vacuolar membrane] + 1-phosphatidyl-1D-myo-inositol 3-phosphate (1-16:1, 2-18:1) [vacuolar membrane]. PI 3,5-P2 phosphatase (1-16:1, 2-18:1), vacuolar membrane (No1), encoded by VAC14 and FIG4.
- 1-phosphatidyl-1D-myo-inositol 3-phosphate (1-16:1, 2-18:1) [vacuolar membrane] -> 1-phosphatidyl-1D-myo-inositol 3-phosphate (1-16:1, 2-18:1) [endoplasmic reticulum membrane]. 1-phosphatidyl-1D-myo-inositol 3-phosphate (1-16:1, 2-18:1) transport, vacuolar membrane-ER membrane, no gene assigned.
- 1-phosphatidyl-1D-myo-inositol 3-phosphate (1-16:1, 2-18:1) [endoplasmic reticulum membrane] -> 1-phosphatidyl-1D-myo-inositol 3-phosphate (1-16:1, 2-18:1) [vacuolar membrane]. 1-phosphatidyl-1D-myo-inositol 3-phosphate (1-16:1, 2-18:1) transport, vacuolar membrane-ER membrane (reversible), no gene assigned.
- 1-phosphatidyl-1D-myo-inositol 3-phosphate (1-16:1, 2-18:1) [vacuolar membrane] -> 1-phosphatidyl-1D-myo-inositol 3-phosphate (1-16:1, 2-18:1) [Golgi membrane]. 1-phosphatidyl-1D-myo-inositol 3-phosphate (1-16:1, 2-18:1) transport, vacuolar membrane-Golgi membrane, no gene assigned.
- 1-phosphatidyl-1D-myo-inositol 3-phosphate (1-16:1, 2-18:1) [Golgi membrane] -> 1-phosphatidyl-1D-myo-inositol 3-phosphate (1-16:1, 2-18:1) [vacuolar membrane]. 1-phosphatidyl-1D-myo-inositol 3-phosphate (1-16:1, 2-18:1) transport, vacuolar membrane-Golgi membrane (reversible), no gene assigned.
- H2O [vacuolar membrane] + 1-phosphatidyl-1D-myo-inositol 3,5-bisphosphate (1-18:0, 2-18:1) [vacuolar membrane] + 2.5253e-05 prot_P87145 [cytoplasm] + 2.5253e-05 prot_Q7Z9H9 [cytoplasm] -> phosphate [vacuolar membrane] + 1-phosphatidyl-1D-myo-inositol 3-phosphate (1-18:0, 2-18:1) [vacuolar membrane]. PI 3,5-P2 phosphatase (1-18:0, 2-18:1), vacuolar membrane (No1), encoded by VAC14 and FIG4.
- 1-phosphatidyl-1D-myo-inositol 3-phosphate (1-18:0, 2-18:1) [vacuolar membrane] -> 1-phosphatidyl-1D-myo-inositol 3-phosphate (1-18:0, 2-18:1) [endoplasmic reticulum membrane]. 1-phosphatidyl-1D-myo-inositol 3-phosphate (1-18:0, 2-18:1) transport, vacuolar membrane-ER membrane, no gene assigned.
- 1-phosphatidyl-1D-myo-inositol 3-phosphate (1-18:0, 2-18:1) [endoplasmic reticulum membrane] -> 1-phosphatidyl-1D-myo-inositol 3-phosphate (1-18:0, 2-18:1) [vacuolar membrane]. 1-phosphatidyl-1D-myo-inositol 3-phosphate (1-18:0, 2-18:1) transport, vacuolar membrane-ER membrane (reversible), no gene assigned.
- 1-phosphatidyl-1D-myo-inositol 3-phosphate (1-18:0, 2-18:1) [vacuolar membrane] -> 1-phosphatidyl-1D-myo-inositol 3-phosphate (1-18:0, 2-18:1) [Golgi membrane]. 1-phosphatidyl-1D-myo-inositol 3-phosphate (1-18:0, 2-18:1) transport, vacuolar membrane-Golgi membrane, no gene assigned.
- 1-phosphatidyl-1D-myo-inositol 3-phosphate (1-18:0, 2-18:1) [Golgi membrane] -> 1-phosphatidyl-1D-myo-inositol 3-phosphate (1-18:0, 2-18:1) [vacuolar membrane]. 1-phosphatidyl-1D-myo-inositol 3-phosphate (1-18:0, 2-18:1) transport, vacuolar membrane-Golgi membrane (reversible), no gene assigned.
- H2O [vacuolar membrane] + 1-phosphatidyl-1D-myo-inositol 3,5-bisphosphate (1-18:1, 2-18:1) [vacuolar membrane] + 2.5253e-05 prot_P87145 [cytoplasm] + 2.5253e-05 prot_Q7Z9H9 [cytoplasm] -> phosphate [vacuolar membrane] + 1-phosphatidyl-1D-myo-inositol 3-phosphate (1-18:1, 2-18:1) [vacuolar membrane]. PI 3,5-P2 phosphatase (1-18:1, 2-18:1), vacuolar membrane (No1), encoded by VAC14 and FIG4.
- 1-phosphatidyl-1D-myo-inositol 3-phosphate (1-18:1, 2-18:1) [vacuolar membrane] -> 1-phosphatidyl-1D-myo-inositol 3-phosphate (1-18:1, 2-18:1) [endoplasmic reticulum membrane]. 1-phosphatidyl-1D-myo-inositol 3-phosphate (1-18:1, 2-18:1) transport, vacuolar membrane-ER membrane, no gene assigned.
- 1-phosphatidyl-1D-myo-inositol 3-phosphate (1-18:1, 2-18:1) [endoplasmic reticulum membrane] -> 1-phosphatidyl-1D-myo-inositol 3-phosphate (1-18:1, 2-18:1) [vacuolar membrane]. 1-phosphatidyl-1D-myo-inositol 3-phosphate (1-18:1, 2-18:1) transport, vacuolar membrane-ER membrane (reversible), no gene assigned.
- 1-phosphatidyl-1D-myo-inositol 3-phosphate (1-18:1, 2-18:1) [vacuolar membrane] -> 1-phosphatidyl-1D-myo-inositol 3-phosphate (1-18:1, 2-18:1) [Golgi membrane]. 1-phosphatidyl-1D-myo-inositol 3-phosphate (1-18:1, 2-18:1) transport, vacuolar membrane-Golgi membrane, no gene assigned.
- 1-phosphatidyl-1D-myo-inositol 3-phosphate (1-18:1, 2-18:1) [Golgi membrane] -> 1-phosphatidyl-1D-myo-inositol 3-phosphate (1-18:1, 2-18:1) [vacuolar membrane]. 1-phosphatidyl-1D-myo-inositol 3-phosphate (1-18:1, 2-18:1) transport, vacuolar membrane-Golgi membrane (reversible), no gene assigned.
- 24.3966 prot_pool -> prot_P87170 in the cytoplasm. draw_prot_P87170, encoded by DGK1.
- 37.3377 prot_pool -> prot_P87171 in the cytoplasm. draw_prot_P87171, encoded by PRS5.
- 28.5151 prot_pool -> prot_P87214 in the cytoplasm. draw_prot_P87214, encoded by HEM4.
- 50.8824 prot_pool -> prot_P87228 in the cytoplasm. draw_prot_P87228, encoded by SER33.
- 33.8874 prot_pool -> prot_P87230 in the cytoplasm. draw_prot_P87230, encoded by COQ5.
- 23.5675 prot_pool -> prot_P87305 in the cytoplasm. draw_prot_P87305, encoded by GCG1.
- 32.7934 prot_pool -> prot_Q00472 in the cytoplasm. draw_prot_Q00472, encoded by PHO13.
- H2O + 4-nitrophenyl phosphate + 2.572e-06 prot_Q00472 -> H+ + phosphate + 4-nitrophenol in the cytoplasm. 4-nitrophenyl phosphate phosphohydrolase (No1), encoded by PHO13.
- H+ + phosphate + 4-nitrophenol + 2.572e-06 prot_Q00472 -> H2O + 4-nitrophenyl phosphate in the cytoplasm. 4-nitrophenyl phosphate phosphohydrolase (reversible) (No1), encoded by PHO13.
- 47.8761 prot_pool -> prot_Q02787 in the cytoplasm. draw_prot_Q02787, encoded by ADE12.
- 39.6232 prot_pool -> prot_Q09171 in the cytoplasm. draw_prot_Q09171, encoded by PDB1.
- 40.0177 prot_pool -> prot_Q09179 in the cytoplasm. draw_prot_Q09179, encoded by GLN1.
- 14.8918 prot_pool -> prot_Q09190 in the cytoplasm. draw_prot_Q09190, encoded by CDD1.
- 48.5595 prot_pool -> prot_Q09195 in the cytoplasm. draw_prot_Q09195, encoded by ERG24.
- 45.5269 prot_pool -> prot_Q09669 in the cytoplasm. draw_prot_Q09669, encoded by ADH4.
- 29.1112 prot_pool -> prot_Q09672 in the cytoplasm. draw_prot_Q09672, encoded by ECM31.
- 44.91 prot_pool -> prot_Q09692 in the cytoplasm. draw_prot_Q09692, encoded by WRS1.
- 41.3923 prot_pool -> prot_Q09694 in the cytoplasm. draw_prot_Q09694, encoded by LYS1.
- 157.73 prot_pool -> prot_Q09706 in the cytoplasm. draw_prot_Q09706, encoded by SPO14.
- 22.0328 prot_pool -> prot_Q09711 in the cytoplasm. draw_prot_Q09711, encoded by FRQ1.
- 53.607 prot_pool -> prot_Q09712 in the cytoplasm. draw_prot_Q09712, encoded by GPI18.
- 56.3307 prot_pool -> prot_Q09736 in the cytoplasm. draw_prot_Q09736, encoded by ERG11.
- 63.2929 prot_pool -> prot_Q09737 in the cytoplasm. draw_prot_Q09737, encoded by THI3.
- 77.3209 prot_pool -> prot_Q09740 in the cytoplasm. draw_prot_Q09740, encoded by GFA1.
- 33.1495 prot_pool -> prot_Q09741 in the cytoplasm. draw_prot_Q09741, encoded by SPE3.
- 87.0079 prot_pool -> prot_Q09748 in the cytoplasm. draw_prot_Q09748, encoded by DNM1.
- 34.4094 prot_pool -> prot_Q09751 in the cytoplasm. draw_prot_Q09751, encoded by GLO1.
- 39.7599 prot_pool -> prot_Q09755 in the cytoplasm. draw_prot_Q09755, encoded by ARO3.
- 53.5973 prot_pool -> prot_Q09756 in the cytoplasm. draw_prot_Q09756, encoded by HXK2.
- 68.2333 prot_pool -> prot_Q09758 in the cytoplasm. draw_prot_Q09758, encoded by GUP2.
- 76.5223 prot_pool -> prot_Q09768 in the cytoplasm. draw_prot_Q09768, encoded by GSH1.
- 58.9154 prot_pool -> prot_Q09770 in the cytoplasm. draw_prot_Q09770, encoded by PCM1.
- 43.4064 prot_pool -> prot_Q09780 in the cytoplasm. draw_prot_Q09780, encoded by ERG12.
- 114.233 prot_pool -> prot_Q09785 in the cytoplasm. draw_prot_Q09785, encoded by GCV2.
- 23.7239 prot_pool -> prot_Q09790 in the cytoplasm. draw_prot_Q09790, encoded by DDP1.
- 248.306 prot_pool -> prot_Q09794 in the cytoplasm. draw_prot_Q09794, encoded by URA2.
- 33.8475 prot_pool -> prot_Q09816 in the cytoplasm. draw_prot_Q09816, encoded by MEU1.
- 100.885 prot_pool -> prot_Q09828 in the cytoplasm. draw_prot_Q09828, encoded by NAM2.
- 62.1997 prot_pool -> prot_Q09837 in the cytoplasm. draw_prot_Q09837, encoded by SMP3.
- 32.7303 prot_pool -> prot_Q09851 in the cytoplasm. draw_prot_Q09851, encoded by AYR1.
- 19.4367 prot_pool -> prot_Q09859 in the cytoplasm. draw_prot_Q09859, encoded by MXR1.
- 85.554 prot_pool -> prot_Q09860 in the cytoplasm. draw_prot_Q09860, encoded by YNL247W.
- 111.352 prot_pool -> prot_Q09878 in the cytoplasm. draw_prot_Q09878, encoded by MET10.
- 36.8265 prot_pool -> prot_Q09899 in the cytoplasm. draw_prot_Q09899, encoded by HEM3.
- 37.9648 prot_pool -> prot_Q09913 in the cytoplasm. draw_prot_Q09913, encoded by DAL2.
- 27.9067 prot_pool -> prot_Q09918 in the cytoplasm. draw_prot_Q09918, encoded by HSP35_SCHPO.
- 69.9068 prot_pool -> prot_Q09920 in the cytoplasm. draw_prot_Q09920, encoded by FET3.
- 67.5181 prot_pool -> prot_Q09925 in the cytoplasm. draw_prot_Q09925, encoded by LCB2.
- 53.4616 prot_pool -> prot_Q10062 in the cytoplasm. draw_prot_Q10062, encoded by HEM14.
- 35.7035 prot_pool -> prot_Q10066 in the cytoplasm. draw_prot_Q10066, encoded by CAR1.
- 42.8789 prot_pool -> prot_Q10088 in the cytoplasm. draw_prot_Q10088, encoded by SPEB1_SCHPO.
- 27.1077 prot_pool -> prot_Q10132 in the cytoplasm. draw_prot_Q10132, encoded by IDI1.
- 142.489 prot_pool -> prot_Q10135 in the cytoplasm. draw_prot_Q10135, encoded by LSD2_SCHPO.
- H2O + oxygen + spermidine + 2.4757e-08 prot_Q10135 -> 4-aminobutanal + hydrogen peroxide + trimethylenediamine in the cytoplasm. spermidine:(acceptor) oxidoreductase (No1), encoded by LSD2_SCHPO.
- 47.444 prot_pool -> prot_Q10142 in the cytoplasm. draw_prot_Q10142, encoded by AUR1.
- 26.9236 prot_pool -> prot_Q10153 in the cytoplasm. draw_prot_Q10153, encoded by PIS1.
- 35.6794 prot_pool -> prot_Q10166 in the cytoplasm. draw_prot_Q10166, encoded by GRE3.
- 53.1898 prot_pool -> prot_Q10174 in the cytoplasm. draw_prot_Q10174, encoded by YAV5_SCHPO.
- 74.0044 prot_pool -> prot_Q10179 in the cytoplasm. draw_prot_Q10179, encoded by GRS1.
- 29.3452 prot_pool -> prot_Q10184 in the cytoplasm. draw_prot_Q10184, encoded by HIS6.
- 166.936 prot_pool -> prot_Q10185 in the cytoplasm. draw_prot_Q10185, encoded by YBT1.
- ATP [cytoplasm] + H2O [cytoplasm] + taurocholic acid [cytoplasm] + 6.8083e-06 prot_Q10185 [cytoplasm] -> ADP [cytoplasm] + H+ [cytoplasm] + phosphate [cytoplasm] + taurocholic acid [vacuole]. taurcholate via ABC system (No1), encoded by YBT1.
- 55.5144 prot_pool -> prot_Q10208 in the cytoplasm. draw_prot_Q10208, encoded by PYK2.
- 16.1852 prot_pool -> prot_Q10215 in the cytoplasm. draw_prot_Q10215, encoded by RDL2.
- 12.5192 prot_pool -> prot_Q10217 in the cytoplasm. draw_prot_Q10217, encoded by ACP1.
- 82.8176 prot_pool -> prot_Q10231 in the cytoplasm. draw_prot_Q10231, encoded by ERG7.
- 21.6475 prot_pool -> prot_Q10242 in the cytoplasm. draw_prot_Q10242, encoded by YDR248C.
- ATP + D-gluconate + 2.924e-05 prot_Q10242 -> 6-phospho-D-gluconate + ADP + H+ in the cytoplasm. ATP:D-Gluconate 6-phosphotransferase (No1), encoded by YDR248C.
- 6-phospho-D-gluconate + ADP + H+ -> ATP + D-gluconate in the cytoplasm. ATP:D-Gluconate 6-phosphotransferase (EC 2.7.1.12), no gene assigned.
- 6-phospho-D-gluconate -> phosphate + D-gluconate in the cytoplasm. 6-phosphogluconate phosphatase (EC 3.1.3.-, 3.1.3.2, 3.1.3.29), no gene assigned.
- 6-phospho-D-gluconate [cytoplasm] + H+ [cytoplasm] -> H+ [extracellular] + 6-phospho-D-gluconate [extracellular]. 6-Phospho-D-gluconate transport in/out via proton symport (reversible), no gene assigned.
- H+ [extracellular] + 6-phospho-D-gluconate [extracellular] -> 6-phospho-D-gluconate [cytoplasm] + H+ [cytoplasm]. 6-Phospho-D-gluconate transport in/out via proton symport, no gene assigned.
- 37.307 prot_pool -> prot_Q10245 in the cytoplasm. draw_prot_Q10245, encoded by IFA38.
- 119.929 prot_pool -> prot_Q10251 in the cytoplasm. draw_prot_Q10251, encoded by FUN12.
- 39.6981 prot_pool -> prot_Q10252 in the cytoplasm. draw_prot_Q10252, encoded by COQ2.
- 52.2784 prot_pool -> prot_Q10254 in the cytoplasm. draw_prot_Q10254, encoded by DIE2.
- 69.0115 prot_pool -> prot_Q10258 in the cytoplasm. draw_prot_Q10258, encoded by MET13.
- 63.0977 prot_pool -> prot_Q10269 in the cytoplasm. draw_prot_Q10269, encoded by ARE2.
- 30.5604 prot_pool -> prot_Q10270 in the cytoplasm. draw_prot_Q10270, encoded by MET16.
- 52.5355 prot_pool -> prot_Q10276 in the cytoplasm. draw_prot_Q10276, encoded by CKI1.
- 114.876 prot_pool -> prot_Q10283 in the cytoplasm. draw_prot_Q10283, encoded by HMG1.
- 202.167 prot_pool -> prot_Q10289 in the cytoplasm. draw_prot_Q10289, encoded by FAS2.
- 54.1606 prot_pool -> prot_Q10306 in the cytoplasm. draw_prot_Q10306, encoded by CIT1.
- 116.587 prot_pool -> prot_Q10309 in the cytoplasm. draw_prot_Q10309, encoded by NEO1.
- pmet_r_3813 [endoplasmic reticulum membrane] + 2.3721e-07 prot_Q10309 [cytoplasm] -> phosphatidyl-L-serine (1-16:0, 2-16:1) [Golgi membrane]. phosphatidyl-L-serine (1-16:0, 2-16:1) transport, ER membrane-Golgi membrane (No1), encoded by NEO1.
- phosphatidyl-L-serine (1-16:0, 2-16:1) -> pmet_r_3813_REV in the Golgi membrane. phosphatidyl-L-serine (1-16:0, 2-16:1) transport, ER membrane-Golgi membrane (reversible) (arm), encoded by NEO1 or DNF3.
- 2.3721e-07 prot_Q10309 [cytoplasm] + pmet_r_3813_REV [Golgi membrane] -> phosphatidyl-L-serine (1-16:0, 2-16:1) [endoplasmic reticulum membrane]. phosphatidyl-L-serine (1-16:0, 2-16:1) transport, ER membrane-Golgi membrane (reversible) (No1), encoded by NEO1.
- phosphatidyl-L-serine (1-16:0, 2-16:1) [endoplasmic reticulum membrane] -> 0.733964 phosphatidyl-L-serine backbone [endoplasmic reticulum membrane] + 0.256429 C16:0 chain [cytoplasm] + 0.254413 C16:1 chain [cytoplasm]. phosphatidyl-L-serine (1-16:0, 2-16:1) [endoplasmic reticulum membrane] SLIME rxn, no gene assigned.
- phosphatidyl-L-serine backbone [endoplasmic reticulum membrane] -> phosphatidyl-L-serine backbone [cytoplasm]. phosphatidyl-L-serine transport, ER membrane-cytoplasm, no gene assigned.
- phosphatidyl-L-serine backbone [cytoplasm] -> phosphatidyl-L-serine backbone [endoplasmic reticulum membrane]. phosphatidyl-L-serine transport, ER membrane-cytoplasm (reversible), no gene assigned.
- phosphatidyl-L-serine (1-16:0, 2-16:1) [endoplasmic reticulum membrane] -> phosphatidyl-L-serine (1-16:0, 2-16:1) [mitochondrial membrane]. phosphatidyl-L-serine (1-16:0, 2-16:1) transport, ER membrane-mitochondrial membrane, no gene assigned.
- phosphatidyl-L-serine (1-16:0, 2-16:1) [mitochondrial membrane] -> phosphatidyl-L-serine (1-16:0, 2-16:1) [endoplasmic reticulum membrane]. phosphatidyl-L-serine (1-16:0, 2-16:1) transport, ER membrane-mitochondrial membrane (reversible), no gene assigned.
- phosphatidyl-L-serine (1-16:0, 2-16:1) [endoplasmic reticulum membrane] -> phosphatidyl-L-serine (1-16:0, 2-16:1) [vacuolar membrane]. phosphatidyl-L-serine (1-16:0, 2-16:1) transport, ER membrane-vacuolar membrane, no gene assigned.
- phosphatidyl-L-serine (1-16:0, 2-16:1) [vacuolar membrane] -> phosphatidyl-L-serine (1-16:0, 2-16:1) [endoplasmic reticulum membrane]. phosphatidyl-L-serine (1-16:0, 2-16:1) transport, ER membrane-vacuolar membrane (reversible), no gene assigned.
- phosphatidyl-L-serine (1-16:0, 2-16:1) -> pmet_r_3813 in the endoplasmic reticulum membrane. phosphatidyl-L-serine (1-16:0, 2-16:1) transport, ER membrane-Golgi membrane (arm), encoded by NEO1 or DNF3.
- pmet_r_3813 [endoplasmic reticulum membrane] + 2.3721e-07 prot_Q9UT43 [cytoplasm] -> phosphatidyl-L-serine (1-16:0, 2-16:1) [Golgi membrane]. phosphatidyl-L-serine (1-16:0, 2-16:1) transport, ER membrane-Golgi membrane (No2), encoded by DNF3.
- phosphatidyl-L-serine (1-16:0, 2-16:1) [endoplasmic reticulum membrane] + 2.3721e-07 prot_Q10309 [cytoplasm] -> phosphatidyl-L-serine (1-16:0, 2-16:1) [cell envelope]. phosphatidyl-L-serine (1-16:0, 2-16:1) transport, ER membrane-cell envelope (No1), encoded by NEO1.
- phosphatidyl-L-serine (1-16:0, 2-16:1) [cell envelope] + 2.3721e-07 prot_Q10309 [cytoplasm] -> phosphatidyl-L-serine (1-16:0, 2-16:1) [endoplasmic reticulum membrane]. phosphatidyl-L-serine (1-16:0, 2-16:1) transport, ER membrane-cell envelope (reversible) (No1), encoded by NEO1.
- 2.3721e-07 prot_Q9UT43 [cytoplasm] + pmet_r_3813_REV [Golgi membrane] -> phosphatidyl-L-serine (1-16:0, 2-16:1) [endoplasmic reticulum membrane]. phosphatidyl-L-serine (1-16:0, 2-16:1) transport, ER membrane-Golgi membrane (reversible) (No2), encoded by DNF3.
- 2.3721e-07 prot_Q10309 [cytoplasm] + pmet_r_3814 [endoplasmic reticulum membrane] -> phosphatidyl-L-serine (1-16:1, 2-16:1) [Golgi membrane]. phosphatidyl-L-serine (1-16:1, 2-16:1) transport, ER membrane-Golgi membrane (No1), encoded by NEO1.
- phosphatidyl-L-serine (1-16:1, 2-16:1) -> pmet_r_3814_REV in the Golgi membrane. phosphatidyl-L-serine (1-16:1, 2-16:1) transport, ER membrane-Golgi membrane (reversible) (arm), encoded by NEO1 or DNF3.
- 2.3721e-07 prot_Q10309 [cytoplasm] + pmet_r_3814_REV [Golgi membrane] -> phosphatidyl-L-serine (1-16:1, 2-16:1) [endoplasmic reticulum membrane]. phosphatidyl-L-serine (1-16:1, 2-16:1) transport, ER membrane-Golgi membrane (reversible) (No1), encoded by NEO1.
- phosphatidyl-L-serine (1-16:1, 2-16:1) [endoplasmic reticulum membrane] -> 0.731948 phosphatidyl-L-serine backbone [endoplasmic reticulum membrane] + 0.508826 C16:1 chain [cytoplasm]. phosphatidyl-L-serine (1-16:1, 2-16:1) [endoplasmic reticulum membrane] SLIME rxn, no gene assigned.
- phosphatidyl-L-serine (1-16:1, 2-16:1) [endoplasmic reticulum membrane] -> phosphatidyl-L-serine (1-16:1, 2-16:1) [mitochondrial membrane]. phosphatidyl-L-serine (1-16:1, 2-16:1) transport, ER membrane-mitochondrial membrane, no gene assigned.
- phosphatidyl-L-serine (1-16:1, 2-16:1) [mitochondrial membrane] -> phosphatidyl-L-serine (1-16:1, 2-16:1) [endoplasmic reticulum membrane]. phosphatidyl-L-serine (1-16:1, 2-16:1) transport, ER membrane-mitochondrial membrane (reversible), no gene assigned.
- phosphatidyl-L-serine (1-16:1, 2-16:1) [endoplasmic reticulum membrane] -> phosphatidyl-L-serine (1-16:1, 2-16:1) [vacuolar membrane]. phosphatidyl-L-serine (1-16:1, 2-16:1) transport, ER membrane-vacuolar membrane, no gene assigned.
- phosphatidyl-L-serine (1-16:1, 2-16:1) [vacuolar membrane] -> phosphatidyl-L-serine (1-16:1, 2-16:1) [endoplasmic reticulum membrane]. phosphatidyl-L-serine (1-16:1, 2-16:1) transport, ER membrane-vacuolar membrane (reversible), no gene assigned.
- phosphatidyl-L-serine (1-16:1, 2-16:1) -> pmet_r_3814 in the endoplasmic reticulum membrane. phosphatidyl-L-serine (1-16:1, 2-16:1) transport, ER membrane-Golgi membrane (arm), encoded by NEO1 or DNF3.
- 2.3721e-07 prot_Q9UT43 [cytoplasm] + pmet_r_3814 [endoplasmic reticulum membrane] -> phosphatidyl-L-serine (1-16:1, 2-16:1) [Golgi membrane]. phosphatidyl-L-serine (1-16:1, 2-16:1) transport, ER membrane-Golgi membrane (No2), encoded by DNF3.
- phosphatidyl-L-serine (1-16:1, 2-16:1) [endoplasmic reticulum membrane] + 2.3721e-07 prot_Q10309 [cytoplasm] -> phosphatidyl-L-serine (1-16:1, 2-16:1) [cell envelope]. phosphatidyl-L-serine (1-16:1, 2-16:1) transport, ER membrane-cell envelope (No1), encoded by NEO1.
- phosphatidyl-L-serine (1-16:1, 2-16:1) [cell envelope] + 2.3721e-07 prot_Q10309 [cytoplasm] -> phosphatidyl-L-serine (1-16:1, 2-16:1) [endoplasmic reticulum membrane]. phosphatidyl-L-serine (1-16:1, 2-16:1) transport, ER membrane-cell envelope (reversible) (No1), encoded by NEO1.
- 2.3721e-07 prot_Q9UT43 [cytoplasm] + pmet_r_3814_REV [Golgi membrane] -> phosphatidyl-L-serine (1-16:1, 2-16:1) [endoplasmic reticulum membrane]. phosphatidyl-L-serine (1-16:1, 2-16:1) transport, ER membrane-Golgi membrane (reversible) (No2), encoded by DNF3.
- 2.3721e-07 prot_Q10309 [cytoplasm] + pmet_r_3815 [endoplasmic reticulum membrane] -> phosphatidyl-L-serine (1-18:0, 2-16:1) [Golgi membrane]. phosphatidyl-L-serine (1-18:0, 2-16:1) transport, ER membrane-Golgi membrane (No1), encoded by NEO1.
- phosphatidyl-L-serine (1-18:0, 2-16:1) -> pmet_r_3815_REV in the Golgi membrane. phosphatidyl-L-serine (1-18:0, 2-16:1) transport, ER membrane-Golgi membrane (reversible) (arm), encoded by NEO1 or DNF3.
- 2.3721e-07 prot_Q10309 [cytoplasm] + pmet_r_3815_REV [Golgi membrane] -> phosphatidyl-L-serine (1-18:0, 2-16:1) [endoplasmic reticulum membrane]. phosphatidyl-L-serine (1-18:0, 2-16:1) transport, ER membrane-Golgi membrane (reversible) (No1), encoded by NEO1.
- phosphatidyl-L-serine (1-18:0, 2-16:1) [endoplasmic reticulum membrane] -> 0.762018 phosphatidyl-L-serine backbone [endoplasmic reticulum membrane] + 0.254413 C16:1 chain [cytoplasm] + 0.284483 C18:0 chain [cytoplasm]. phosphatidyl-L-serine (1-18:0, 2-16:1) [endoplasmic reticulum membrane] SLIME rxn, no gene assigned.
- phosphatidyl-L-serine (1-18:0, 2-16:1) [endoplasmic reticulum membrane] -> phosphatidyl-L-serine (1-18:0, 2-16:1) [mitochondrial membrane]. phosphatidyl-L-serine (1-18:0, 2-16:1) transport, ER membrane-mitochondrial membrane, no gene assigned.
- phosphatidyl-L-serine (1-18:0, 2-16:1) [mitochondrial membrane] -> phosphatidyl-L-serine (1-18:0, 2-16:1) [endoplasmic reticulum membrane]. phosphatidyl-L-serine (1-18:0, 2-16:1) transport, ER membrane-mitochondrial membrane (reversible), no gene assigned.
- phosphatidyl-L-serine (1-18:0, 2-16:1) [endoplasmic reticulum membrane] -> phosphatidyl-L-serine (1-18:0, 2-16:1) [vacuolar membrane]. phosphatidyl-L-serine (1-18:0, 2-16:1) transport, ER membrane-vacuolar membrane, no gene assigned.
- phosphatidyl-L-serine (1-18:0, 2-16:1) [vacuolar membrane] -> phosphatidyl-L-serine (1-18:0, 2-16:1) [endoplasmic reticulum membrane]. phosphatidyl-L-serine (1-18:0, 2-16:1) transport, ER membrane-vacuolar membrane (reversible), no gene assigned.
- phosphatidyl-L-serine (1-18:0, 2-16:1) -> pmet_r_3815 in the endoplasmic reticulum membrane. phosphatidyl-L-serine (1-18:0, 2-16:1) transport, ER membrane-Golgi membrane (arm), encoded by NEO1 or DNF3.
- 2.3721e-07 prot_Q9UT43 [cytoplasm] + pmet_r_3815 [endoplasmic reticulum membrane] -> phosphatidyl-L-serine (1-18:0, 2-16:1) [Golgi membrane]. phosphatidyl-L-serine (1-18:0, 2-16:1) transport, ER membrane-Golgi membrane (No2), encoded by DNF3.
- phosphatidyl-L-serine (1-18:0, 2-16:1) [endoplasmic reticulum membrane] + 2.3721e-07 prot_Q10309 [cytoplasm] -> phosphatidyl-L-serine (1-18:0, 2-16:1) [cell envelope]. phosphatidyl-L-serine (1-18:0, 2-16:1) transport, ER membrane-cell envelope (No1), encoded by NEO1.
- phosphatidyl-L-serine (1-18:0, 2-16:1) [cell envelope] + 2.3721e-07 prot_Q10309 [cytoplasm] -> phosphatidyl-L-serine (1-18:0, 2-16:1) [endoplasmic reticulum membrane]. phosphatidyl-L-serine (1-18:0, 2-16:1) transport, ER membrane-cell envelope (reversible) (No1), encoded by NEO1.
- 2.3721e-07 prot_Q9UT43 [cytoplasm] + pmet_r_3815_REV [Golgi membrane] -> phosphatidyl-L-serine (1-18:0, 2-16:1) [endoplasmic reticulum membrane]. phosphatidyl-L-serine (1-18:0, 2-16:1) transport, ER membrane-Golgi membrane (reversible) (No2), encoded by DNF3.
- 2.3721e-07 prot_Q10309 [cytoplasm] + pmet_r_3816 [endoplasmic reticulum membrane] -> phosphatidyl-L-serine (1-18:1, 2-16:1) [Golgi membrane]. phosphatidyl-L-serine (1-18:1, 2-16:1) transport, ER membrane-Golgi membrane (No1), encoded by NEO1.
- phosphatidyl-L-serine (1-18:1, 2-16:1) -> pmet_r_3816_REV in the Golgi membrane. phosphatidyl-L-serine (1-18:1, 2-16:1) transport, ER membrane-Golgi membrane (reversible) (arm), encoded by NEO1 or DNF3.
- 2.3721e-07 prot_Q10309 [cytoplasm] + pmet_r_3816_REV [Golgi membrane] -> phosphatidyl-L-serine (1-18:1, 2-16:1) [endoplasmic reticulum membrane]. phosphatidyl-L-serine (1-18:1, 2-16:1) transport, ER membrane-Golgi membrane (reversible) (No1), encoded by NEO1.
- phosphatidyl-L-serine (1-18:1, 2-16:1) [endoplasmic reticulum membrane] -> 0.760002 phosphatidyl-L-serine backbone [endoplasmic reticulum membrane] + 0.254413 C16:1 chain [cytoplasm] + 0.282467 C18:1 chain [cytoplasm]. phosphatidyl-L-serine (1-18:1, 2-16:1) [endoplasmic reticulum membrane] SLIME rxn, no gene assigned.
- phosphatidyl-L-serine (1-18:1, 2-16:1) [endoplasmic reticulum membrane] -> phosphatidyl-L-serine (1-18:1, 2-16:1) [mitochondrial membrane]. phosphatidyl-L-serine (1-18:1, 2-16:1) transport, ER membrane-mitochondrial membrane, no gene assigned.
- phosphatidyl-L-serine (1-18:1, 2-16:1) [mitochondrial membrane] -> phosphatidyl-L-serine (1-18:1, 2-16:1) [endoplasmic reticulum membrane]. phosphatidyl-L-serine (1-18:1, 2-16:1) transport, ER membrane-mitochondrial membrane (reversible), no gene assigned.
- phosphatidyl-L-serine (1-18:1, 2-16:1) [endoplasmic reticulum membrane] -> phosphatidyl-L-serine (1-18:1, 2-16:1) [vacuolar membrane]. phosphatidyl-L-serine (1-18:1, 2-16:1) transport, ER membrane-vacuolar membrane, no gene assigned.
- phosphatidyl-L-serine (1-18:1, 2-16:1) [vacuolar membrane] -> phosphatidyl-L-serine (1-18:1, 2-16:1) [endoplasmic reticulum membrane]. phosphatidyl-L-serine (1-18:1, 2-16:1) transport, ER membrane-vacuolar membrane (reversible), no gene assigned.
- phosphatidyl-L-serine (1-18:1, 2-16:1) -> pmet_r_3816 in the endoplasmic reticulum membrane. phosphatidyl-L-serine (1-18:1, 2-16:1) transport, ER membrane-Golgi membrane (arm), encoded by NEO1 or DNF3.
- 2.3721e-07 prot_Q9UT43 [cytoplasm] + pmet_r_3816 [endoplasmic reticulum membrane] -> phosphatidyl-L-serine (1-18:1, 2-16:1) [Golgi membrane]. phosphatidyl-L-serine (1-18:1, 2-16:1) transport, ER membrane-Golgi membrane (No2), encoded by DNF3.
- phosphatidyl-L-serine (1-18:1, 2-16:1) [endoplasmic reticulum membrane] + 2.3721e-07 prot_Q10309 [cytoplasm] -> phosphatidyl-L-serine (1-18:1, 2-16:1) [cell envelope]. phosphatidyl-L-serine (1-18:1, 2-16:1) transport, ER membrane-cell envelope (No1), encoded by NEO1.
- phosphatidyl-L-serine (1-18:1, 2-16:1) [cell envelope] + 2.3721e-07 prot_Q10309 [cytoplasm] -> phosphatidyl-L-serine (1-18:1, 2-16:1) [endoplasmic reticulum membrane]. phosphatidyl-L-serine (1-18:1, 2-16:1) transport, ER membrane-cell envelope (reversible) (No1), encoded by NEO1.
- 2.3721e-07 prot_Q9UT43 [cytoplasm] + pmet_r_3816_REV [Golgi membrane] -> phosphatidyl-L-serine (1-18:1, 2-16:1) [endoplasmic reticulum membrane]. phosphatidyl-L-serine (1-18:1, 2-16:1) transport, ER membrane-Golgi membrane (reversible) (No2), encoded by DNF3.
- 2.3721e-07 prot_Q10309 [cytoplasm] + pmet_r_3817 [endoplasmic reticulum membrane] -> phosphatidyl-L-serine (1-16:0, 2-18:1) [Golgi membrane]. phosphatidyl-L-serine (1-16:0, 2-18:1) transport, ER membrane-Golgi membrane (No1), encoded by NEO1.
- phosphatidyl-L-serine (1-16:0, 2-18:1) -> pmet_r_3817_REV in the Golgi membrane. phosphatidyl-L-serine (1-16:0, 2-18:1) transport, ER membrane-Golgi membrane (reversible) (arm), encoded by NEO1 or DNF3.
- 2.3721e-07 prot_Q10309 [cytoplasm] + pmet_r_3817_REV [Golgi membrane] -> phosphatidyl-L-serine (1-16:0, 2-18:1) [endoplasmic reticulum membrane]. phosphatidyl-L-serine (1-16:0, 2-18:1) transport, ER membrane-Golgi membrane (reversible) (No1), encoded by NEO1.
- phosphatidyl-L-serine (1-16:0, 2-18:1) [endoplasmic reticulum membrane] -> 0.762018 phosphatidyl-L-serine backbone [endoplasmic reticulum membrane] + 0.256429 C16:0 chain [cytoplasm] + 0.282467 C18:1 chain [cytoplasm]. phosphatidyl-L-serine (1-16:0, 2-18:1) [endoplasmic reticulum membrane] SLIME rxn, no gene assigned.
- phosphatidyl-L-serine (1-16:0, 2-18:1) [endoplasmic reticulum membrane] -> phosphatidyl-L-serine (1-16:0, 2-18:1) [mitochondrial membrane]. phosphatidyl-L-serine (1-16:0, 2-18:1) transport, ER membrane-mitochondrial membrane, no gene assigned.
- phosphatidyl-L-serine (1-16:0, 2-18:1) [mitochondrial membrane] -> phosphatidyl-L-serine (1-16:0, 2-18:1) [endoplasmic reticulum membrane]. phosphatidyl-L-serine (1-16:0, 2-18:1) transport, ER membrane-mitochondrial membrane (reversible), no gene assigned.
- phosphatidyl-L-serine (1-16:0, 2-18:1) [endoplasmic reticulum membrane] -> phosphatidyl-L-serine (1-16:0, 2-18:1) [vacuolar membrane]. phosphatidyl-L-serine (1-16:0, 2-18:1) transport, ER membrane-vacuolar membrane, no gene assigned.
- phosphatidyl-L-serine (1-16:0, 2-18:1) [vacuolar membrane] -> phosphatidyl-L-serine (1-16:0, 2-18:1) [endoplasmic reticulum membrane]. phosphatidyl-L-serine (1-16:0, 2-18:1) transport, ER membrane-vacuolar membrane (reversible), no gene assigned.
- phosphatidyl-L-serine (1-16:0, 2-18:1) -> pmet_r_3817 in the endoplasmic reticulum membrane. phosphatidyl-L-serine (1-16:0, 2-18:1) transport, ER membrane-Golgi membrane (arm), encoded by NEO1 or DNF3.
- 2.3721e-07 prot_Q9UT43 [cytoplasm] + pmet_r_3817 [endoplasmic reticulum membrane] -> phosphatidyl-L-serine (1-16:0, 2-18:1) [Golgi membrane]. phosphatidyl-L-serine (1-16:0, 2-18:1) transport, ER membrane-Golgi membrane (No2), encoded by DNF3.